Organism: Parafilimonas terrae. Proteins placed by automatic annotation (unreviewed entries).

Member: 3-hydroxyacyl-CoA dehydrogenase (EC 1.1.1.35). Genes: SAMN05444277_11519 (A0A1I5YZU2)
  a (3S)-3-hydroxyacyl-CoA + NAD(+) = a 3-oxoacyl-CoA + NADH + H(+) [RHEA:22432]

Pathway: fatty acid beta-oxidation (lipid metabolism) in Parafilimonas terrae.
